Polyunsaturated fatty acid biosynthesis in Galemys pyrenaicus

Class: Lipid metabolism. Proteins placed by automatic annotation (unreviewed entries).

Member: acyl-CoA (8-3)-desaturase (EC 1.14.19.44). Genes: J0S82_019078 (A0A8J6A5X4)
  (8Z,11Z,14Z,17Z)-eicosatetraenoyl-CoA + 2 Fe(II)-[cytochrome b5] + O2 + 2 H(+) = (5Z,8Z,11Z,14Z,17Z)-eicosapentaenoyl-CoA + 2 Fe(III)-[cytochrome b5] + 2 H2O [RHEA:46420]
  (8Z,11Z,14Z)-eicosatrienoyl-CoA + 2 Fe(II)-[cytochrome b5] + O2 + 2 H(+) = (5Z,8Z,11Z,14Z)-eicosatetraenoyl-CoA + 2 Fe(III)-[cytochrome b5] + 2 H2O [RHEA:46424]
  (11E)-octadecenoyl-CoA + 2 Fe(II)-[cytochrome b5] + O2 + 2 H(+) = (5Z,11E)-octadecadienoyl-CoA + 2 Fe(III)-[cytochrome b5] + 2 H2O [RHEA:46060]
Member: acyl-CoA 6-desaturase (EC 1.14.19.3). Genes: J0S82_019084 (A0A8J5ZV45)
  (9Z,12Z)-octadecadienoyl-CoA + 2 Fe(II)-[cytochrome b5] + O2 + 2 H(+) = (6Z,9Z,12Z)-octadecatrienoyl-CoA + 2 Fe(III)-[cytochrome b5] + 2 H2O [RHEA:47140]
  (9Z,12Z,15Z)-octadecatrienoyl-CoA + 2 Fe(II)-[cytochrome b5] + O2 + 2 H(+) = (6Z,9Z,12Z,15Z)-octadecatetraenoyl-CoA + 2 Fe(III)-[cytochrome b5] + 2 H2O [RHEA:47144]
  (9Z,12Z,15Z,18Z,21Z)-tetracosapentaenoyl-CoA + 2 Fe(II)-[cytochrome b5] + O2 + 2 H(+) = (6Z,9Z,12Z,15Z,18Z,21Z)-tetracosahexaenoyl-CoA + 2 Fe(III)-[cytochrome b5] + 2 H2O [RHEA:36999]
  (11Z,14Z,17Z)-eicosatrienoyl-CoA + 2 Fe(II)-[cytochrome b5] + O2 + 2 H(+) = (8Z,11Z,14Z,17Z)-eicosatetraenoyl-CoA + 2 Fe(III)-[cytochrome b5] + 2 H2O [RHEA:39571]
  (11Z,14Z)-eicosadienoyl-CoA + 2 Fe(II)-[cytochrome b5] + O2 + 2 H(+) = (8Z,11Z,14Z)-eicosatrienoyl-CoA + 2 Fe(III)-[cytochrome b5] + 2 H2O [RHEA:39567]
  (11E)-octadecenoyl-CoA + 2 Fe(II)-[cytochrome b5] + O2 + 2 H(+) = (6Z,11E)-octadecadienoyl-CoA + 2 Fe(III)-[cytochrome b5] + 2 H2O [RHEA:46064]
Other members. Genes: J0S82_018942 (A0A8J6A1T9), J0S82_019079 (A0A8J6DFG1)
